Pathway: Taurine and hypotaurine metabolism - Corynebacterium argentoratense
KEGG pathway caz00430
Organism: Corynebacterium argentoratense (Prokaryotes > Bacteria > Actinomycetota > Corynebacterium)
The steps and any description are KEGG's general ones. This genome's genes are matched to them by orthology.
Class: Metabolism > Metabolism of other amino acids

[Phosphate acetyltransferase-acetate kinase pathway, acetyl-CoA => acetate (module M00579, complete in this genome)]
Step 1: Acetyl-CoA <=> Acetyl phosphate. Acetyl-CoA + Orthophosphate <=> CoA + Acetyl phosphate (R00230, EC 2.3.1.8). Catalysed by phosphate acetyltransferase: CARG_08880.
Step 2: Acetyl phosphate <=> Acetate. ATP + Acetate <=> ADP + Acetyl phosphate (R00315, EC 2.7.2.1). Catalysed by acetate kinase: CARG_08875.

[Further reactions]
* Taurine => 5-L-Glutamyl-taurine. (5-L-Glutamyl)-peptide + Taurine <=> Peptide + 5-L-Glutamyl-taurine (R01687, EC 2.3.2.2). Catalysed by gamma-glutamyltranspeptidase / glutathione hydrolase: CARG_01210.

[Modules complete in this genome]
* Phosphate acetyltransferase-acetate kinase pathway, acetyl-CoA => acetate (M00579)
